Organism: Halopseudomonas salegens. Proteins placed by automatic annotation (unreviewed entries).

Member: D-glycero-beta-D-manno-heptose-7-phosphate kinase (EC 2.7.1.167); D-glycero-beta-D-manno-heptose 1-phosphate adenylyltransferase (EC 2.7.7.70). Genes: hldE (SAMN05216210_0798, A0A1H2EK17)
  D-glycero-beta-D-manno-heptose 7-phosphate + ATP = D-glycero-beta-D-manno-heptose 1,7-bisphosphate + ADP + H(+) [RHEA:27473]
  D-glycero-beta-D-manno-heptose 1-phosphate + ATP + H(+) = ADP-D-glycero-beta-D-manno-heptose + diphosphate [RHEA:27465]
Member: lipid IVA 3-deoxy-D-manno-octulosonic acid transferase (EC 2.4.99.12). Genes: SAMN05216210_0802 (A0A1H2EK85)
  lipid IVA (E. coli) + CMP-3-deoxy-beta-D-manno-octulosonate = alpha-Kdo-(2->6)-lipid IVA (E. coli) + CMP + H(+) [RHEA:28066]
Other members. Genes: SAMN05216210_0689 (A0A1H2EG02)

Pathway: LPS core biosynthesis (bacterial outer membrane biogenesis) in Halopseudomonas salegens.
